Pathway: Mismatch repair - Rhodomicrobium lacus
KEGG pathway rlac03430
Organism: Rhodomicrobium lacus (Prokaryotes > Bacteria > Alphaproteobacteria > Rhodomicrobium)
Genes are placed on KEGG's reference pathway by orthology. The organism may not use every step.
Only part of this genome's gene assignments is listed here.
Class: Genetic Information Processing > Replication and repair

DNA mismatch repair (MMR) is a highly conserved biological pathway that plays a key role in maintaining genomic stability. MMR corrects DNA mismatches generated during DNA replication, thereby preventing mutations from becoming permanent in dividing cells. MMR also suppresses homologous recombination and was recently shown to play a role in DNA damage signaling. Defects in MMR are associated with genome-wide instability, predisposition to certain types of cancer including HNPCC, resistance to certain chemotherapeutic agents, and abnormalities in meiosis and sterility in mammalian systems. The Escherichia coli MMR pathway has been extensively studied and is well characterized. In E. coli, the mismatch-activated MutS-MutL-ATP complex licenses MutH to incise the nearest unmethylated GATC sequence. UvrD and an exonuclease generate a gap. This gap is filled by pol III and DNA ligase. The GATC sites are then methylated by Dam. Several human MMR proteins have been identified based on their homology to E. coli MMR proteins. These include human homologs of MutS and MutL. Although E. coli MutS and MutL proteins are homodimers, human MutS and MutL homologs are heterodimers. The role of hemimethylated dGATC sites as a signal for strand discrimination is not conserved from E. coli to human. Human MMR is presumed to be nick-directed in vivo, and is thought to discriminate daughter and template strands using a strand-specific nick.

## Genes
  ligA (QMO75_09790): NAD-dependent DNA ligase LigA [K01972; EC 6.5.1.2]
  dnaE (QMO75_14920): DNA polymerase III subunit alpha [K02337; EC 2.7.7.7]
  dnaN (QMO75_00010): DNA polymerase III subunit beta [K02338; EC 2.7.7.7]
  QMO75_09040: DNA polymerase III subunit chi [K02339; EC 2.7.7.7]
  holA (QMO75_12045): DNA polymerase III subunit delta [K02340; EC 2.7.7.7]
  QMO75_16130: DNA polymerase III subunit delta' [K02341; EC 2.7.7.7]
  dnaQ (QMO75_12380): DNA polymerase III subunit epsilon [K02342; EC 2.7.7.7]
  QMO75_07335: DNA polymerase III subunit gamma/tau [K02343; EC 2.7.7.7]
  ssb (QMO75_09430): single-stranded DNA-binding protein [K03111]
  mutS (QMO75_06740): DNA mismatch repair protein MutS [K03555]
  mutL (QMO75_11435): DNA mismatch repair protein MutL [K03572]
  xseA (QMO75_10265): exodeoxyribonuclease VII large subunit [K03601; EC 3.1.11.6]
  QMO75_14390: exodeoxyribonuclease VII small subunit [K03602; EC 3.1.11.6]
  QMO75_15095: UvrD-helicase domain-containing protein [K03657; EC 5.6.2.4]
  recJ (QMO75_08840): single-stranded-DNA-specific exonuclease [K07462; EC 3.1.-.-]
